7,8-dihydroneopterin triphosphate biosynthesis in Haematospirillum jordaniae

Class: Cofactor biosynthesis. Proteins placed by automatic annotation (unreviewed entries).

Sub-pathway: 7,8-dihydroneopterin triphosphate from GTP
Step 1 of 1: GTP cyclohydrolase I (EC 3.5.4.16). Genes: folE (AY555_02170, A0A143DH27)
  GTP + H2O = 7,8-dihydroneopterin 3'-triphosphate + formate + H(+) [RHEA:17473]
